# Carbon fixation pathways in prokaryotes - Coenobita brevimanus (land hermit crab)
KEGG pathway cbrm00720
Organism: Coenobita brevimanus (land hermit crab)
Projected from a reference pathway through KEGG orthologs, so not all of it need apply to this organism.
Only part of this genome's gene assignments is listed here.
Class: Metabolism > Energy metabolism

[Reactions]
- (R)-Methylmalonyl-CoA <=> Succinyl-CoA (R00833, EC 5.4.99.2). Catalysed by methylmalonyl-CoA mutase: 145402807.
- Fumarate <=> (S)-Malate. (S)-Malate <=> Fumarate + H2O (R01082, EC 4.2.1.2). Catalysed by fumarate hydratase, class II: 145408244.
- Pyruvate => Oxaloacetate. ATP + Pyruvate + HCO3- <=> ADP + Orthophosphate + Oxaloacetate (R00344, EC 6.4.1.1). Catalysed by pyruvate carboxylase: PCB (145393470).
- 2-Oxoglutarate => Isocitrate. Isocitrate + NADP+ <=> 2-Oxoglutarate + CO2 + NADPH + H+ (R00267, EC 1.1.1.42). Catalysed by isocitrate dehydrogenase: Idh (145406817).
- Acetate => Acetyl-CoA. ATP + Acetate + CoA <=> AMP + Diphosphate + Acetyl-CoA (R00235, EC 6.2.1.1). Catalysed by acetyl-CoA synthetase: AcCoAS (145405781), 145414704.
